Organism: Mus musculus (translated from human by orthology)
Evidence: text mining, prediction, high-throughput screens or automatic expansion of pathway diagrams; not curated as such by hand

Text-mined or predicted regulation:
Transcription factors without a cited paper, each regulates transcription of [this gene product]: Ctcf, E2f1, Egr1, Tfap2c [PAZAR, DoRothEA confidence D]

Target: Cacng5
Identifier: Q8VHW4
Protein name: Voltage-dependent calcium channel gamma-5 subunit